Methionine Metabolism in Bacillus halmapalus DSM 8723
Subsystem of EMBL GEMs Bacillus halmapalus DSM 8723, a genome-scale metabolic model of Bacillus halmapalus DSM 8723. It holds 16 reactions and 12 genes.
The model file names no subsystems; reactions are grouped by the subsystem or pathway that their identifiers have in BiGG, VMH, KEGG or MetaCyc, so a group may be only a fragment of its pathway.

1. 1 2 dihydroxy 3 keto 5 methylthiopentene dioxygenase  2 keto 4 methylthiobutyrate
   O2 + 1 2 dihydroxy 3 keto 5 methylthiopentene => Formate + 2-keto-4-methylthiobutyrate  (cytosol)
   Genes: WP_078381300.1

2. Homoserine O trans acetylase, EC 2.3.1.31
   Acetyl-CoA + L-Homoserine <=> CoA + O Acetyl L homoserine  (cytosol)
   Genes: WP_078379910.1 or WP_078381284.1 or WP_078381285.1

3. O acetylhomoserine  thiol  lyase, EC 2.5.1.49
   Hydrogen sulfide + O Acetyl L homoserine => Acetate + H+ + L-Homocysteine  (cytosol)
   Genes: WP_078381285.1

4. Methionine synthase, EC 2.1.1.13
   5-Methyltetrahydrofolate + L-Homocysteine => H+ + L-Methionine + 5,6,7,8-Tetrahydrofolate  (cytosol)
   Genes: WP_078382427.1 or WP_078382876.1

5. Methionine adenosyltransferase, EC 2.5.1.6
   ATP + H2O + L-Methionine => S-Adenosyl-L-methionine + Phosphate + Diphosphate  (cytosol)
   Genes: WP_078379311.1

6. Cytosine 5 methyltransferase, EC 2.1.1.37
   S-Adenosyl-L-methionine + Cytosine <=> S-Adenosyl-L-homocysteine + H+ + 5-Methylcytosine  (cytosol)

7. S-adenosylhomocysteine nucleosidase, EC 3.2.2.9
   S-Adenosyl-L-homocysteine + H2O => Adenine + S-Ribosyl-L-homocysteine  (cytosol)
   Genes: WP_078379606.1

8. S-ribosylhomocysteine cleavage enzyme, EC 4.4.1.21
   S-Ribosyl-L-homocysteine => 4,5-dihydroxy-2,3-pentanedione + L-Homocysteine  (cytosol)
   Genes: WP_078379299.1

9. 4,5-dihydroxy-2,3-pentanedione cyclization (spontaneous)
   4,5-dihydroxy-2,3-pentanedione => H2O + 4-hydroxy-5-methyl-3(2H)-furanone  (cytosol)
   Genes: none (spontaneous)

10. Methionine g lyase, EC 4.4.1.11
   H2O + L-Methionine => 2-Oxobutanoate + Ammonium + Methanethiol  (cytosol)
   Genes: WP_078379387.1

11. Homoserine O-succinyltransferase, EC 2.3.1.46
   L-Homoserine + Succinyl-CoA => CoA + O-Succinyl-L-homoserine  (cytosol)

12. O-succinylhomoserine lyase (L-cysteine), EC 2.5.1.48
   L-Cysteine + O-Succinyl-L-homoserine => L-Cystathionine + H+ + Succinate  (cytosol)
   Genes: WP_078381285.1

13. Cystathionine b-lyase, EC 4.4.1.8
   L-Cystathionine + H2O => L-Homocysteine + Ammonium + Pyruvate  (cytosol)
   Genes: WP_078379218.1

14. O succinylhomoserine lyase  H2S, EC 2.5.1.-, 2.5.1.48
   Hydrogen sulfide + O-Succinyl-L-homoserine => L-Homocysteine + Succinate  (cytosol)
   Genes: WP_078382424.1

15. O-succinylhomoserine lyase (H2S), EC 2.5.1.48
   Hydrogen sulfide + O-Succinyl-L-homoserine => H+ + L-Homocysteine + Succinate  (cytosol)
   Genes: WP_078381285.1

16. O succinylhomoserine lyase  elimination   reversible, EC 4.2.99.9
   H2O + O-Succinyl-L-homoserine => 2-Oxobutanoate + H+ + Ammonium + Succinate  (cytosol)
   Genes: WP_078382424.1